Pathway: Aminoacyl-tRNA biosynthesis - Mycoplasma cottewii
KEGG pathway mcot00970
Organism: Mycoplasma cottewii (Prokaryotes > Bacteria > Mycoplasmatota > Mycoplasma)
Derived from the reference map by orthology, which does not show that the pathway is active here.
Class: Genetic Information Processing > Translation

Reactions:
  L-Asparaginyl-tRNA(Asn) => L-Aspartyl-tRNA(Asn). L-Asparaginyl-tRNA(Asn) + L-Glutamate + Orthophosphate + ADP <=> L-Aspartyl-tRNA(Asn) + L-Glutamine + ATP + H2O (R04212, EC 6.3.5.6). Catalysed by aspartyl-tRNA(Asn)/glutamyl-tRNA(Gln) amidotransferase subunit B: gatB (NX779_00845).
  L-Glutamate => L-Glutamyl-tRNA(Gln). ATP + L-Glutamate + tRNA(Gln) <=> AMP + Diphosphate + L-Glutamyl-tRNA(Gln) (R03651, EC 6.1.1.24). Catalysed by nondiscriminating glutamyl-tRNA synthetase: gltX (NX779_04300).
  Glutaminyl-tRNA => L-Glutamyl-tRNA(Gln). Glutaminyl-tRNA + L-Glutamate + Orthophosphate + ADP <=> L-Glutamyl-tRNA(Gln) + L-Glutamine + ATP + H2O (R03905, EC 6.3.5.7). Catalysed by aspartyl-tRNA(Asn)/glutamyl-tRNA(Gln) amidotransferase subunit B: gatB.
  L-Glutamate => L-Glutamyl-tRNA(Glu). tRNA(Glu) + L-Glutamate + ATP <=> L-Glutamyl-tRNA(Glu) + Diphosphate + AMP (R05578, EC 6.1.1.24). Catalysed by nondiscriminating glutamyl-tRNA synthetase: gltX.

Other genes on the map:
  NX779_00930: tRNA-Ala [K14218]
  NX779_00920: tRNA-Arg [K14219]
  NX779_01900: tRNA-Arg [K14219]
  NX779_00875: tRNA-Asn [K14220]
  NX779_00955: tRNA-Asp [K14221]
  NX779_00915: tRNA-Cys [K14222]
  NX779_01075: tRNA-Gln [K14223]
  NX779_00880: tRNA-Glu [K14224]
  NX779_02325: tRNA-Gly [K14225]
  NX779_03660: tRNA-His [K14226]
  NX779_03780: tRNA-Ile [K14227]
  NX779_01085: tRNA-Leu [K14228]
  NX779_03145: tRNA-Leu [K14228]
  NX779_04060: tRNA-Leu [K14228]
  NX779_01080: tRNA-Lys [K14229]
  NX779_01380: tRNA-Lys [K14229]
  NX779_04065: tRNA-Lys [K14229]
  NX779_00935: tRNA-Met [K14230]
  NX779_00940: tRNA-Ile [K14230]
  NX779_00950: tRNA-Met [K14230]
  NX779_00960: tRNA-Phe [K14231]
  NX779_00925: tRNA-Pro [K14232]
  NX779_00945: tRNA-Ser [K14233]
  NX779_02840: tRNA-Ser [K14233]
  NX779_00890: tRNA-Thr [K14234]
  NX779_01065: tRNA-Thr [K14234]
  NX779_03620: tRNA-Trp [K14235]
  NX779_01070: tRNA-Tyr [K14236]
  NX779_00885: tRNA-Val [K14237]
  NX779_03625: tRNA-Trp [K14238]
  NX779_00840: aspartyl/glutamyl-tRNA amidotransferase subunit
  NX779_00835: aspartyl/glutamyl-tRNA amidotransferase subunit
